Glycine biosynthesis in Oceanobacillus piezotolerans

Class: Amino-acid biosynthesis. Proteins placed by automatic annotation (unreviewed entries).

Sub-pathway: glycine from L-serine
Step 1 of 1: glycine hydroxymethyltransferase (EC 2.1.2.1). Genes: glyA (D8M04_15245, A0A498D3U3), glyA (D8M04_07900, A0A498DRM6)
  (6R)-5,10-methylene-5,6,7,8-tetrahydrofolate + glycine + H2O = (6S)-5,6,7,8-tetrahydrofolate + L-serine [RHEA:15481]
